Carbamoyl phosphate degradation in Clostridium magnum DSM 2767

Class: Metabolic intermediate metabolism. Proteins placed by automatic annotation (unreviewed entries).

Sub-pathway: CO(2) and NH(3) from carbamoyl phosphate
Step 1 of 1: carbamate kinase (EC 2.7.2.2). Genes: arcC1 (CLMAG_33990, A0A162SMZ5)
  hydrogencarbonate + NH4(+) + ATP = carbamoyl phosphate + ADP + H2O + H(+) [RHEA:10152]
